Pathway: Glycine, serine and threonine metabolism - Medicago truncatula (barrel medic)
KEGG pathway mtr00260
Organism: Medicago truncatula (barrel medic) (Eukaryotes > Plants > Eudicots > Pea family)
Derived from the reference map by orthology, which does not show that the pathway is active here.
Class: Metabolism > Amino acid metabolism

Threonine biosynthesis, aspartate => homoserine => threonine (module M00018, complete in this genome):
1. L-Aspartate => 4-Phospho-L-aspartate. ATP + L-Aspartate <=> ADP + 4-Phospho-L-aspartate (R00480, EC 2.7.2.4). Catalysed by aspartate kinase: 11438559, 25495901; bifunctional aspartokinase / homoserine dehydrogenase 1: 11410334, 11442481.
2. 4-Phospho-L-aspartate => L-Aspartate 4-semialdehyde. L-Aspartate 4-semialdehyde + Orthophosphate + NADP+ <=> 4-Phospho-L-aspartate + NADPH + H+ (R02291, EC 1.2.1.11). Catalysed by aspartate-semialdehyde dehydrogenase: 11415757.
3. L-Aspartate 4-semialdehyde <=> L-Homoserine. L-Homoserine + NAD+ <=> L-Aspartate 4-semialdehyde + NADH + H+ (R01773, EC 1.1.1.3). Catalysed by bifunctional aspartokinase / homoserine dehydrogenase 1: 11410334, 11442481. Alternatively: L-Homoserine + NADP+ <=> L-Aspartate 4-semialdehyde + NADPH + H+ (R01775, EC 1.1.1.3). Catalysed by bifunctional aspartokinase / homoserine dehydrogenase 1: 11410334, 11442481.
4. L-Homoserine => O-Phospho-L-homoserine. ATP + L-Homoserine <=> ADP + O-Phospho-L-homoserine (R01771, EC 2.7.1.39). Catalysed by homoserine kinase: 11434404.
5. O-Phospho-L-homoserine => L-Threonine. O-Phospho-L-homoserine + H2O <=> L-Threonine + Orthophosphate (R01466, EC 4.2.3.1). Catalysed by threonine synthase: 11423271, 25494197.

Serine biosynthesis, glycerate-3P => serine (module M00020, complete in this genome):
1. 3-Phospho-D-glycerate <=> 3-Phosphonooxypyruvate. 3-Phospho-D-glycerate + NAD+ <=> 3-Phosphonooxypyruvate + NADH + H+ (R01513, EC 1.1.1.95). Catalysed by D-3-phosphoglycerate dehydrogenase / 2-oxoglutarate reductase: 11434383, 25485421.
2. 3-Phosphonooxypyruvate <=> O-Phospho-L-serine. O-Phospho-L-serine + 2-Oxoglutarate <=> 3-Phosphonooxypyruvate + L-Glutamate (R04173, EC 2.6.1.52). Catalysed by phosphoserine aminotransferase: 11443166.
3. O-Phospho-L-serine => L-Serine. O-Phospho-L-serine + H2O <=> L-Serine + Orthophosphate (R00582, EC 3.1.3.3). Catalysed by phosphoserine phosphatase: 11444501.

Betaine biosynthesis, choline => betaine (module M00555, complete in this genome):
1. Choline => Betaine aldehyde. Choline + Oxygen + 2 Reduced ferredoxin + 2 H+ <=> Betaine aldehyde + 2 H2O + 2 Oxidized ferredoxin (R07409, EC 1.14.15.7). Catalysed by choline monooxygenase: 11421939.
2. Betaine aldehyde => Betaine. Betaine aldehyde + NAD+ + H2O <=> Betaine + NADH + 2 H+ (R02565, EC 1.2.1.8). Catalysed by betaine-aldehyde dehydrogenase: 11412053, 25489568, 25489571; aldehyde dehydrogenase family 7 member A1: 11437741. Alternatively: Betaine aldehyde + NADP+ + H2O <=> Betaine + NADPH + 2 H+ (R02566, EC 1.2.1.8). Catalysed by betaine-aldehyde dehydrogenase: 11412053, 25489568, 25489571; aldehyde dehydrogenase family 7 member A1: 11437741.

Glycine cleavage system (module M00621, complete in this genome):
1. Glycine + Lipoylprotein <=> [Protein]-S8-aminomethyldihydrolipoyllysine + CO2 (R03425, EC 1.4.4.2). Catalysed by glycine cleavage system P protein (glycine dehydrogenase): 11415278.
2. [Protein]-S8-aminomethyldihydrolipoyllysine + Tetrahydrofolate <=> Dihydrolipoylprotein + 5,10-Methylenetetrahydrofolate + Ammonia (R04125, EC 2.1.2.10). Catalysed by glycine cleavage system T protein (aminomethyltransferase): 11437303.
3. Dihydrolipoylprotein => Lipoylprotein. Dihydrolipoylprotein + NAD+ <=> Lipoylprotein + NADH + H+ (R03815, EC 1.8.1.4). Catalysed by dihydrolipoyl dehydrogenase: 11408806, 11422305, 25494137.
4. From the substrate of step 2: Glycine + Tetrahydrofolate => Ammonia + 5,10-Methylenetetrahydrofolate. Glycine + Tetrahydrofolate + NAD+ <=> 5,10-Methylenetetrahydrofolate + Ammonia + CO2 + NADH + H+ (R01221, EC 1.4.1.27). Catalysed by glycine cleavage system P protein (glycine dehydrogenase): 11415278; dihydrolipoyl dehydrogenase: 11408806, 11422305, 25494137; glycine cleavage system T protein (aminomethyltransferase): 11437303; glycine cleavage system H protein: 11433975, 11443425.

Betaine degradation, bacteria, betaine => pyruvate (module M00975, partly present):
1. Betaine => N,N-Dimethylglycine. Reaction R13016. No gene is listed for this step.
2. N,N-Dimethylglycine => Sarcosine. Reaction R01564 or R01565 or R13028. No gene is listed for this step.
3. Sarcosine => Glycine. Sarcosine + H2O + Oxygen <=> Glycine + Formaldehyde + Hydrogen peroxide (R00610, EC 1.5.3.1). Catalysed by sarcosine oxidase / L-pipecolate oxidase: 11432002, 11442282.
4. Glycine <=> L-Serine. 5,10-Methylenetetrahydrofolate + Glycine + H2O <=> Tetrahydrofolate + L-Serine (R00945, EC 2.1.2.1). Catalysed by glycine hydroxymethyltransferase: 11405458, 11415840, 11420162, 11424199, 11429401, 11442479, 11445860.
5. L-Serine => Pyruvate. L-Serine <=> Pyruvate + Ammonia (R00220, EC 4.3.1.19). Catalysed by threonine dehydratase: 11433265.

Further reactions:
L-Threonine <=> Glycine. L-Threonine <=> Glycine + Acetaldehyde (R00751, EC 4.1.2.48). Catalysed by threonine aldolase: 11405591, 25499717.
Aminoacetone => Methylglyoxal. Aminoacetone + H2O + Oxygen <=> Methylglyoxal + Ammonia + Hydrogen peroxide (R02529, EC 1.4.3.21). Catalysed by primary-amine oxidase: 11413114, 11413174, 11416558, 11422876, 11436551, 25492054, 25494030, 25494032, 25501447.
Glycine <=> Glyoxylate. Glycine + 2-Oxoglutarate <=> Glyoxylate + L-Glutamate (R00372, EC 2.6.1.4, 2.6.1.44). Catalysed by alanine-glyoxylate transaminase / (R)-3-amino-2-methylpropionate-pyruvate transaminase: 11433125, 11442560, 25490994; alanine-glyoxylate transaminase / serine-glyoxylate transaminase / serine-pyruvate transaminase: 11423326, 11440516; glutamate--glyoxylate aminotransferase: 11409437.
Glycine <=> L-Allothreonine. L-Allothreonine <=> Glycine + Acetaldehyde (R06171, EC 4.1.2.48). Catalysed by threonine aldolase: 11405591, 25499717.
L-Threonine => 2-Oxobutanoate. L-Threonine <=> 2-Oxobutanoate + Ammonia (R00996, EC 4.3.1.19). Catalysed by threonine dehydratase: 11433265.
L-Serine <=> Hydroxypyruvate. L-Serine + Pyruvate <=> Hydroxypyruvate + L-Alanine (R00585, EC 2.6.1.51). Catalysed by alanine-glyoxylate transaminase / serine-glyoxylate transaminase / serine-pyruvate transaminase: 11423326, 11440516.
L-Serine <=> Glycine. L-Serine + Glyoxylate <=> Hydroxypyruvate + Glycine (R00588, EC 2.6.1.45). Catalysed by alanine-glyoxylate transaminase / serine-glyoxylate transaminase / serine-pyruvate transaminase: 11423326, 11440516.
L-Serine <=> D-Serine (R00589, EC 5.1.1.18). Catalysed by serine racemase: 11444153, 120578243, 25499379.
L-Serine => L-Tryptophan. L-Serine + Indoleglycerol phosphate <=> L-Tryptophan + D-Glyceraldehyde 3-phosphate + H2O (R02722, EC 4.2.1.20). Catalysed by tryptophan synthase alpha chain: 25499196, 25499341; tryptophan synthase beta chain: 11424595, 11446449, 11446499; tryptophan synthase beta chain: 25495527.
D-Glycerate <=> Hydroxypyruvate. D-Glycerate + NAD+ <=> Hydroxypyruvate + NADH + H+ (R01388, EC 1.1.1.29, 1.1.1.81). Catalysed by glycerate dehydrogenase: 25485608; glyoxylate/hydroxypyruvate reductase: 25500999, 25501000.
D-Glycerate <=> Hydroxypyruvate. D-Glycerate + NADP+ <=> Hydroxypyruvate + NADPH + H+ (R01392, EC 1.1.1.79, 1.1.1.81). Catalysed by glyoxylate/hydroxypyruvate reductase: 25500999, 25501000.
D-Glycerate => 3-Phospho-D-glycerate. ATP + D-Glycerate <=> ADP + 3-Phospho-D-glycerate (R01514, EC 2.7.1.31). Catalysed by D-glycerate 3-kinase: 11436362.
2-Phospho-D-glycerate <=> 3-Phospho-D-glycerate (R01518, EC 5.4.2.11, 5.4.2.12). Catalysed by 2,3-bisphosphoglycerate-dependent phosphoglycerate mutase: 11442350, 25489422; 2,3-bisphosphoglycerate-independent phosphoglycerate mutase: 11435852; 2,3-bisphosphoglycerate-dependent phosphoglycerate mutase: 11406747, 11417969.

Modules complete in this genome:
Serine biosynthesis, glycerate-3P => serine (M00020)
Threonine biosynthesis, aspartate => homoserine => threonine (M00018)
Betaine biosynthesis, choline => betaine (M00555)
Glycine cleavage system (M00621)
